Integrated breast cancer pathway
Bos taurus pathway, WikiPathways WP1984
This pathway was inferred from Homo sapiens pathway WP1984.gpml (WP1984_r142417) with a 94.0% conversion rate.
Classified as: breast cancer; breast cancer pathway; cancer pathway

This pathway incorporates the most important proteins for breast cancer. The Rp score from the Connectivity-Maps (C-Maps) webserver was used to determine the rank of the most important proteins in breast cancer. These proteins were then used to determine the most important pathways involved in breast cancer by using the Human Pathway Database (HPD). The pathways retrieved from the Human Pathway Database were from several sources such as Protein Lounge, BioCarta, KEGG, and NCI-Nature. The pathways were then annotated. Protein-protein relations for the most important proteins for breast cancer were determined by annotating the pathways and by literature review. The protein-protein interactions are mapped onto this pathway.


Proteins on this pathway have targeted assays available via the CPTAC Assay Portal.

How the pathway is wired:
- Hydroxyurea inhibits CDC25A [nucleus]
- Hydroxyurea stimulates ATM [nucleus]
- Hydroxyurea stimulates CHEK2 [nucleus]
- Hydroxyurea inhibits BRCA1 [nucleus]
- Hydroxyurea stimulates CDK2 [nucleus]
- Hydroxyurea inhibits BLM [nucleus]
- Hydroxyurea inhibits CHEK1 [nucleus]
- Hydroxyurea stimulates RAD54L [nucleus]
- CDC25A [nucleus] inhibits WEE1 [nucleus] (Molecular Mechanisms of Cancer Protein lounge)
- CDC25A [nucleus] stimulates CDK4 [nucleus] (Molecular Mechanisms of Cancer Protein Lounge)
- WEE1 [nucleus] inhibits CDC25A [nucleus] (Molecular Mechanisms of Cancer Protein Lounge)
- CDK4 [nucleus] inhibits RB1 [nucleus] (Molecular Mechanisms of Cancer)
- CDK4 [nucleus] stimulates E2F1 [nucleus] (p53 Signaling Protein Lounge)
- RB1 [nucleus] stimulates E2F1
- E2F1 stimulates BARD1
- E2F1 stimulates FER
- FER stimulates USP38
- FER stimulates BRCA1
- FER stimulates P13
- FER stimulates [Cell survival and Proliferation]
- BRCA1 inhibits FER
- BRCA1 stimulates EDAR
- EDAR inhibits FER
- EDAR inhibits [Cell survival and Proliferation]
- EDAR stimulates CYP19A1
- CYP19A1 stimulates E2F1
- P13 stimulates AKT1
- P13 stimulates CERK
- AKT1 inhibits TSC1 (Molecular Mechanisms of Cancer Protein Lounge)
- AKT1 stimulates PAK1
- AKT1 stimulates MDM2 (Molecular Mechanisms of Cancer Protein Lounge)
- AKT1 stimulates FER
- AKT1 inhibits GSK3A (Molecular Mechanisms of Cancer Protein Lounge)
- AKT1 inhibits BAD [mitochondria] (Molecular Mechanisms of Cancer Protein Lounge)
- AKT1 stimulates [Cell Survival]
- AKT1 stimulates FOXO1
- AKT1 stimulates CREB1
- AKT1 inhibits CASP9
- TSC1 inhibits RHEB (Molecular Mechanisms of Cancer Protein Lounge)
- MDM2 inhibits TP53 (Molecular Mechanisms of Cancer Protein Lounge)
- TP53 stimulates NOXA1 [mitochondria] (Molecular Mechanisms of Cancer Protein Lounge)
- NOXA1 [mitochondria] inhibits BCL2 [mitochondria]
- BCL2 [mitochondria] stimulates MMP1 [mitochondria]
- GSK3A inhibits CCND1 [nucleus] (Molecular Mechanisms of Cancer)
- BAD [mitochondria] inhibits BCL2 [mitochondria]
- CASP9 stimulates CASP3
- CASP3 stimulates [Apoptosis]
- E2F1 [nucleus] inhibits RB1 [nucleus] (Pancreatic Cancer KEGG)
- ATM [nucleus] inhibits TP53 [nucleus] (ATM Signaling Pathway, BioCarta)
- ATM [nucleus] stimulates CHEK2 [nucleus] (BRCA1 Pathway Protein Lounge)
- ATM [nucleus] stimulates CHEK1 [nucleus] (ATM Signaling Pathway, BioCarta)
- ATM [nucleus] stimulates BRCA2 [nucleus]
- TP53 [nucleus] stimulates MDM2
- TP53 [nucleus] inhibits HMGCR [nucleus]
- TP53 [nucleus] stimulates PTEN [nucleus] (p53 Signaling Portein Lounge)
- TP53 [nucleus] stimulates USP21 [nucleus] (DNA Repair Mechanisms)
- TP53 [nucleus] stimulates [Cell Cycle arrest] [nucleus]
- TP53 [nucleus] stimulates AQP73 [nucleus] (DNA Repair Mechanisms, Protein Lounge)
- HMGCR [nucleus] stimulates GADD45A [nucleus] (Cell Cycle: G2/M Checkpoint)
- GADD45A [nucleus] stimulates RB1 [nucleus] (Cell Cycle: G2/M Checkpoint)
- [Cell Cycle arrest] [nucleus] inhibits [Cancer Development]
- CHEK2 [nucleus] inhibits CDC25A [nucleus] (Molecular Mechanisms of Cancer Protein Lounge)
- CHEK2 [nucleus] stimulates TP53 [nucleus]
- CHEK2 [nucleus] stimulates BRCA1 [nucleus] (BRCA1 Pathway Protein Lounge)
- CHEK2 [nucleus] inhibits M (ATM Signaling Pathway, BioCarta)
- CHEK2 [nucleus] stimulates TFPI [nucleus]
- BRCA1 [nucleus] stimulates RB1 [nucleus] (BRCA1 Pathway Protein Lounge)
- BRCA1 [nucleus] binds TP53 [nucleus] (p53 Signalin Protein Lounge)
- BRCA1 [nucleus] stimulates STAT1 [nucleus] (BRCA1 Pathway Protein Lounge)
- BRCA1 [nucleus] stimulates E2F1 [nucleus] (BRCA1 Pathway Protein Lounge)
- BRCA1 [nucleus] stimulates ATF1 [nucleus] (BRCA1 Pathway Protein Lounge)
- BRCA1 [nucleus] stimulates BARD1 [nucleus]
- BRCA1 [nucleus] stimulates HDAC1 [nucleus] (BRCA1 Pathway Protein Lounge)
- BRCA1 [nucleus] stimulates PLK3 [nucleus] (BRCA1 Pathway Protein Lounge)
- BRCA1 [nucleus] modifies BACH1 [nucleus] (BRCA1 Pathway Proetin Lounge)
- BRCA1 [nucleus] stimulates BLM [nucleus] (BRCA1 Pathway Protein Lounge)
- STAT1 [nucleus] stimulates DNA [nucleus] (Pancreatic Cancer KEGG)
- DNA [nucleus] stimulates VEGFA [nucleus] (Pancreatic Cancer KEGG)
- DNA [nucleus] stimulates [Proliferative genes] [nucleus]
- VEGFA [nucleus] stimulates [Angiogenesis] [nucleus] (Pancreatic Cancer, KEGG)
- BARD1 [nucleus] stimulates BRCA1 [nucleus]
- HDAC1 [nucleus] inhibits TP53 [nucleus] (p53 Signaling Protein Lounge)
- CHEK1 [nucleus] inhibits CDC25A [nucleus] (Molecular Mechanisms of Cancer, Protein Lounge)
- CHEK1 [nucleus] stimulates TP53 [nucleus] (p53 Signaling Protein Lounge)
- CHEK1 [nucleus] inhibits M (ATM Signaling Pathway, BioCarta)
- BRCA2 [nucleus] stimulates RAD54L [nucleus]
- CDK2 [nucleus] stimulates E2F1 [nucleus] (p53 Signaling Protein Lounge)
- Dihydrotestosterone inhibits HMGCR [nucleus] (PMID 9688941)
- Dihydrotestosterone stimulates AR [nucleus]
- Dihydrotestosterone stimulates DHTKD1
- Dihydrotestosterone inhibits SMAD4 [nucleus]
- Dihydrotestosterone stimulates SMAD4 (PMID 16597033)
- AR [nucleus] stimulates [Transcription] [nucleus]
- DHTKD1 stimulates EDAR
- DHTKD1 stimulates NCOA3 [nucleus]
- NCOA3 [nucleus] stimulates [Transcription] [nucleus]
- SMAD4 stimulates UBE2F [nucleus] (Molecular Mechanisms of Cancer, Protein Lounge)
- SMAD4 stimulates SMAD4 [nucleus] (Molecular Mechanisms of Cancer)
- UBE2F [nucleus] stimulates JAKMIP1 [nucleus] (Molecular Mechanisms of Cancer, Protein Lounge)
- JAKMIP1 [nucleus] inhibits CDK2 [nucleus] (Molecular Mechanisms of Cancer, Protein Lounge)
- CDK2 [nucleus] inhibits RB1 [nucleus] (Molecular Mechanisms of Cancer, Protein Lounge)
- Bleomycin stimulates RAD51 [nucleus] (PMID 11356332)
- Bleomycin inhibits SMAD4 [nucleus] (PMID 16438734)
- Bleomycin inhibits SMAD2
- Bleomycin inhibits SMAD4 (PMID 16438734)
- RAD51 [nucleus] stimulates S (ATM Signaling Pathway BioCarta)
- RAD51 [nucleus] stimulates RAD54L [nucleus]
- S leads to G2
- G2 leads to M (this step stimulates PLK1 [nucleus]; this step inhibits MYT1 [nucleus])
- SMAD2 stimulates UBE2F [nucleus] (Molecular Mechanisms of Cancer, Protein Lounge)
- SMAD2 stimulates SMAD2 [nucleus] (Molecular Mechanisms of Cancer, Protein Lounge)
- SMAD2 [nucleus] inhibits ZMIZ1 [nucleus] (Molecular Mechanisms of Cancer, Protein Lounge)
- SMAD2 [nucleus] stimulates USP15 [nucleus] (Molecular Mechanisms of Cancer, Protein Lounge)
- SMAD2 [nucleus] stimulates JAKMIP1 [nucleus] (Molecular Mechanisms of Cancer Protein Lounge)
- SMAD2 [nucleus] stimulates CCNB1IP1 [nucleus] (Molecular Mechanisms of Cancer, Protein Lounge)
- SMAD2 [nucleus] inhibits MAX [nucleus] (Molecular Mechanisms of Cancer, Protein Lounge)
- USP15 [nucleus] inhibits CDK4 [nucleus] (Molecular Mechanisms of Cancer, Protein Lounge)
- CCNB1IP1 [nucleus] inhibits CDK2 [nucleus] (Molecular Mechanisms of Cancer, Protein Lounge)
- MAX [nucleus] stimulates ODC1 [nucleus]
- Cycloheximide inhibits E2F1
- Cycloheximide inhibits AKT1
- Cycloheximide inhibits CDC25B
- Cycloheximide stimulates CREB1
- Cycloheximide inhibits CCND1 [nucleus]
- Cycloheximide inhibits RB1 [nucleus]
- Cycloheximide inhibits CDC25A [nucleus]
- Cycloheximide stimulates NUP85 [nucleus]
- Cycloheximide inhibits AR [nucleus]
- Cycloheximide inhibits TP53 [nucleus]
- Cycloheximide stimulates ESR1 [nucleus]
- Cycloheximide inhibits MYCBP2 [nucleus]
- Cycloheximide inhibits BRCA1 [nucleus]
- Cycloheximide stimulates PLK3 [nucleus]
- Cycloheximide inhibits CDH1 [nucleus]
- Cycloheximide stimulates BLM [nucleus]
- Cycloheximide inhibits CHEK1 [nucleus]
- Cycloheximide stimulates CASP3
- Cycloheximide stimulates MYC [nucleus]
- Cycloheximide stimulates BRCA2 [nucleus]
- Cycloheximide stimulates JUN [nucleus]
- Cycloheximide stimulates SP1 [nucleus]
- Cycloheximide inhibits CASP8 [nucleus]
- NUP85 [nucleus] stimulates [Transcription] [nucleus]
- ESR1 [nucleus] stimulates JUN [nucleus]
- JUN [nucleus] stimulates [Cell proliferation] [nucleus]
- MYCBP2 [nucleus] stimulates TP53 [nucleus]
- CDH1 [nucleus] stimulates CHEK1 [nucleus]
- MYC [nucleus] stimulates MAX [nucleus]
- SP1 [nucleus] inhibits GRN
- GRN stimulates BAD [mitochondria]
- CASP8 [nucleus] stimulates CASP3 [nucleus]
- CASP3 [nucleus] stimulates GDI1 [nucleus]
- GDI1 [nucleus] stimulates JUN [nucleus]
- Methyl Methanesulfonate stimulates BLM [nucleus]
- Methyl Methanesulfonate stimulates CHEK1 [nucleus]
- Methyl Methanesulfonate stimulates GDI1 [nucleus] (PMID 15701627)
- Methyl Methanesulfonate stimulates RAD51 [nucleus] (PMID 10022864)
- Methyl Methanesulfonate stimulates JUN [nucleus]
- Donepezil stimulates EP300 [nucleus]
- Dexamethasone inhibits AKT1
- Dexamethasone stimulates GRN
- Dexamethasone inhibits IRS1
- Dexamethasone stimulates FER
- Dexamethasone stimulates FOXO1
- Dexamethasone stimulates CREB1
- Dexamethasone stimulates EP300 [nucleus]
- Dexamethasone stimulates CDC25A [nucleus]
- Dexamethasone stimulates NUP85 [nucleus]
- Dexamethasone stimulates AR [nucleus]
- Dexamethasone inhibits TP53 [nucleus]
- Dexamethasone stimulates ESR1 [nucleus]
- Dexamethasone stimulates CHUK [nucleus]
- Dexamethasone inhibits CDK2 [nucleus]
- Dexamethasone stimulates PLK3 [nucleus]
- Dexamethasone stimulates CDH1 [nucleus]
- Dexamethasone stimulates CTNNB1 [nucleus]
- Dexamethasone inhibits MYC [nucleus]
- Dexamethasone stimulates ARAF [nucleus]
- Dexamethasone stimulates ANXA1
- Dexamethasone stimulates JUN [nucleus]
- Dexamethasone stimulates SP1 [nucleus]
- Dexamethasone stimulates CASP8 [nucleus]
- Dexamethasone stimulates CHUK
- IRS1 inhibits P13
- CTNNB1 [nucleus] stimulates MYC [nucleus]
- CTNNB1 [nucleus] stimulates Proteasome
- CTNNB1 [nucleus] stimulates TCF/LEF
- Proteasome stimulates [CTNB1 degradation]
- TCF/LEF stimulates MYC
- ARAF [nucleus] stimulates PPP4R3A [nucleus] (Chronic Myeloid Leukemia, KEGG)
- PPP4R3A [nucleus] stimulates CERK [nucleus] (Chronic Myeloid Leukemia, KEGG)
- CERK [nucleus] stimulates DNA [nucleus] (Pancreatic Cancer KEGG)
- CERK [nucleus] stimulates NCOA3 [nucleus]
- NCOA3 [nucleus] stimulates [Proliferative genes] [nucleus]
- ANXA1 inhibits CERK
- ANXA1 inhibits MAP3K13
- CERK stimulates SELENOK
- SELENOK stimulates ZNF655 [nucleus]
- CHUK stimulates NFKB1
- NFKB1 stimulates [Cell Survival]
- Tetradecanoylphorbol Acetate inhibits E2F1
- Tetradecanoylphorbol Acetate stimulates ITPKC
- Tetradecanoylphorbol Acetate inhibits CDK2 [nucleus]
- Tetradecanoylphorbol Acetate stimulates MYC [nucleus] (PMID 7966593)
- Tetradecanoylphorbol Acetate stimulates ARAF [nucleus] (PMID 8182145)
- Tetradecanoylphorbol Acetate stimulates JUN [nucleus] (PMID 16087680)
- Tetradecanoylphorbol Acetate inhibits SMAD4
- ITPKC stimulates ZNF655
- ZNF655 stimulates ZNF655 [nucleus]
- ZNF655 stimulates [Apoptosis] [nucleus]
- ZNF655 stimulates FADD [nucleus]
- ZNF655 stimulates TP53 [nucleus] (p53 Signaling Protein Lounge)
- FADD [nucleus] stimulates TP53 [nucleus]
- Penicillin G inhibits RB1 [nucleus]
- Mitomycin inhibits RB1 [nucleus]
- Mitomycin inhibits TP53 [nucleus]
- Mitomycin stimulates MSH2 [nucleus] (PMID 11003670)
- Mitomycin stimulates RAD51 [nucleus]
- Mitomycin inhibits BRCA2 [nucleus]
- Nocodazole inhibits CDC25A [nucleus] (PMID 8758926)
- Nocodazole inhibits CDC25A [nucleus]
- Nocodazole stimulates TP53 [nucleus] (PMID 12221076)
- Nocodazole stimulates ESR1 [nucleus]
- Nocodazole inhibits CHEK1 [nucleus] (PMID 7859292)
- Nocodazole stimulates ARAF [nucleus]
- Estradiol stimulates ERAL1
- Estradiol stimulates CDC25A
- Estradiol stimulates MDM2
- Estradiol stimulates IRS1
- Estradiol stimulates CREB1
- Estradiol stimulates EP300 [nucleus]
- Estradiol inhibits NCOA3 [nucleus]
- Estradiol stimulates RB1 [nucleus]
- Estradiol stimulates HMGCR [nucleus]
- Estradiol stimulates NUP85 [nucleus]
- Estradiol inhibits AR [nucleus]
- Estradiol stimulates PTEN [nucleus]
- Estradiol stimulates ESR1 [nucleus]
- Estradiol stimulates MYCBP2 [nucleus]
- Estradiol stimulates AKT1 [nucleus]
- Estradiol stimulates BRCA1 [nucleus]
- Estradiol stimulates CDK2 [nucleus]
- Estradiol stimulates PLK3 [nucleus]
- Estradiol stimulates NCOA3 [nucleus]
- Estradiol stimulates CDH1 [nucleus]
- Estradiol stimulates MSH2 [nucleus]
- Estradiol stimulates MYC [nucleus]
- Estradiol inhibits ARAF [nucleus]
- Estradiol stimulates BRCA2 [nucleus]
- Estradiol stimulates JUN [nucleus]
- Estradiol stimulates EGFR [nucleus]
- Estradiol inhibits SMAD4
- CDC25A stimulates AKT1
- AKT1 [nucleus] inhibits BAD [nucleus] (Chronic Myeloid Leukemia, KEGG)
- AKT1 [nucleus] stimulates MDM2 [nucleus] (Chronic Myeloid Leukemia, KEGG)
- AKT1 [nucleus] inhibits FOSL2 [nucleus] (Chronic Myeloid Leukemia, KEGG)
- AKT1 [nucleus] stimulates CHUK [nucleus] (Chronic Myeloid Leukemia)
- AKT1 [nucleus] stimulates CHUK
- AKT1 [nucleus] inhibits TSC1
- MDM2 [nucleus] inhibits TP53 [nucleus] (Molecular Mechanisms of Cancer)
- EGFR [nucleus] stimulates JAK1 [nucleus] (Pancreatic Cancer KEGG)
- JAK1 [nucleus] stimulates STAT1 [nucleus] (Pancreatic Cancer KEGG)
- Hydrocortisone inhibits HMGCR [nucleus]
- Hydrocortisone stimulates AR [nucleus] (PMID 1199706)
- Hydrocortisone stimulates MYCBP2 [nucleus]
- Hydrocortisone stimulates ANXA1
- Plicamycin inhibits MYC [nucleus] (PMID 2147360)
- Plicamycin inhibits SP1 [nucleus]
- Flutamide inhibits RB1 [nucleus]
- Flutamide inhibits AR [nucleus] (PMID 10363963)
- Flutamide stimulates AHR [nucleus]
- AHR [nucleus] stimulates ESR1 [nucleus]
- Corticosterone stimulates HMGCR [nucleus]
- Corticosterone inhibits JUN [nucleus]
- Ampicillin inhibits RB1 [nucleus]
- Tamoxifen stimulates E2F1
- Tamoxifen stimulates AKT1
- Tamoxifen inhibits IRS1
- Tamoxifen stimulates FER
- Tamoxifen stimulates ZNF655
- Tamoxifen inhibits NCOA3 [nucleus]
- Tamoxifen stimulates NUP85 [nucleus]
- Tamoxifen inhibits TP53 [nucleus]
- Tamoxifen stimulates PTEN [nucleus]
- Tamoxifen inhibits ESR1 [nucleus]
- Tamoxifen stimulates CDK2 [nucleus]
- Tamoxifen stimulates CDH1 [nucleus]
- Tamoxifen stimulates MYC [nucleus]
- Tamoxifen stimulates BRCA2 [nucleus]
- Tamoxifen stimulates JUN [nucleus]
- Conjugated Estrogens stimulates ESR1 [nucleus]
- Lithium Chloride stimulates CTNNB1 [nucleus] (PMID 17623674)
- NF1 inhibits RRAS (Molecular Mechanisms of Cacner)
- RRAS stimulates RHO (Molecular Mechanisms of Cancer Protein Lounge)
- RRAS stimulates BRAF
- RHO stimulates CDC42 (Molecular mechanisms of Cancer Protein Lounge)
- CDC42 stimulates RAC1 (Molecular Mechanisms of Cancer Protein Lounge)
- RAC1 stimulates ZNF655 (Molecular Mechanisms of Cancer Protein Lounge)
- BRAF stimulates PPP4R3B
- PPP4R3B stimulates CERK
- DAG1 stimulates ZMYND8 (Molecular Mechanisms of Cancer Protein Lounge)
- ZMYND8 stimulates RASGRP3 (Molecular mechaninsms of Cancer Proein Lounge)
- RASGRP3 stimulates KRAS (Molecular Mechanisms of Cancer Protein Lounge)
- KRAS stimulates CDC25A
- ALKBH1 stimulates TSC1 (Molecular Mechanisms of Cancer Protein Lounge)
- APOBEC3Z1 stimulates RAP1A (Molecular Mechanisms of Cancer)
- RAP1A stimulates BRAF (Molecular Mechanisms of Cancer)
- PKIA stimulates RAP1A
- RALA stimulates RALGAPA1 (Molecular Mechanisms of Cancer Protein lounge)
- RALGAPA1 stimulates RAC1 (Molecular Mechanisms of Cancer Protein Lounge)
- P13K stimulates AKT1
- Raloxifene inhibits ESR1 [nucleus]
- RASGEF1A stimulates KRAS
- MIR21 inhibits E2F1 (PMID 19528081)
- MIR21 inhibits BCL2 [mitochondria] (PMID 17072344)
- MIR21 inhibits NCOA3 [nucleus] (PMID 19528081)
- HIPK2 stimulates TP53 [nucleus] (p53 Signaling Protein Lounde)
- MAPK1 stimulates FER
- Paclitaxel inhibits BCL2 [mitochondria]
- CSNK1D stimulates TP53 [nucleus] (p53 Signaling Protein Lounge)
- AURKA inhibits TP53 [nucleus]
- Fluoxymesterone stimulates EDAR
- Fluoxymesterone inhibits ESR1 [nucleus]
- BAK1 [mitochondria] stimulates MMP1 [mitochondria]
- SMARCA4 [nucleus] stimulates ESR1 [nucleus]
- SMARCA4 [nucleus] stimulates BRCA2 [nucleus]
- Fulvestrant inhibits ESR1 [nucleus]
- ATR [nucleus] stimulates TP53 [nucleus] (p53 Signaling Protein Lounge)
- ATR [nucleus] stimulates CHEK1 [nucleus] (Cell Cycle: G2/M Checkpoint)
- (bta-mir-29b-1, bta-mir-29b-2) inhibits PTEN [nucleus] (PMID 21359530)
- Testosterone stimulates EDAR
- ABL1 stimulates PIK3R2
- PIK3R2 stimulates P13
- PIAS1 [nucleus] modifies TP53 [nucleus] (p53 Signaling Protein Lounge)
- DCAKD [nucleus] stimulates TP53 [nucleus] (p53 Signaling Protein Lounge)
- PML [nucleus] binds TP53 [nucleus] (p53 Signaling Protein Lounge)
- IMPA1 stimulates EDAR
- IMPA1 stimulates PR
- PR stimulates [Cell survival and Proliferation]
- ATR [nucleus] stimulates PLK3 [nucleus]
- CDK7 stimulates RB1 [nucleus]
- SIRT1 [nucleus] inhibits TP53 [nucleus] (p53 Signaling Protein Lounge)
- USP21 [nucleus] inhibits G1 (DNA Repair Mechanisms)
- G1 leads to S
- MIR21 [nucleus] inhibits PTEN [nucleus] (PMID 21820606)
- MIR21 [nucleus] inhibits E2F1 [nucleus] (PMID 19528081)
- MIR21 [nucleus] inhibits MSH2 [nucleus] (PMID 21047769)
- Letrozole inhibits CYP19A1
- WEE1 [nucleus] inhibits M (Cell Cycle: G2/M Checkpoint)
- Anastrozole inhibits CYP19A1
- RHO [nucleus] stimulates AKT1 [nucleus]
- RHO [nucleus] stimulates CHUK [nucleus]
- PLK1 [nucleus] stimulates CDC25A [nucleus] (Cell Cycle: G2/M Checkpoint)
- PLK1 [nucleus] inhibits MYT1 [nucleus] (Cell Cycle: G2/M Checkpoint)
- MYT1 [nucleus] inhibits [Cell Cycle arrest] [nucleus] (Cell Cycle: G2/M Checkpoint)
- Exemstane inhibits CYP19A1
- USP16 [nucleus] inhibits CDK4 [nucleus] (Molecular Mechanisms of Cancer, Protein Lounge)
- RRAS [nucleus] stimulates PPP4R3A [nucleus] (Pancreatic Cancer Protein Lounge)
- RRAS [nucleus] stimulates ARAF [nucleus] (Chronic Myeloid Leukemia, KEGG)
- PPP4R3A [nucleus] stimulates ZNF655 [nucleus] (Pancreatic Cancer KEGG)
- PPP4R3A [nucleus] stimulates CERK [nucleus] (Pancreatic Cancer Protein Lounge)
- ZNF655 [nucleus] stimulates DNA [nucleus] (Pancreatic Cancer KEGG)
- ZNF655 [nucleus] stimulates SP1 [nucleus]
- PIGR stimulates P13
- PIGR stimulates ANXA1
- ATM [nucleus] stimulates TP53 [nucleus] (Molecular Mechanisms of Cancer)
- ATM [nucleus] stimulates NAB1 [nucleus]
- NAB1 [nucleus] stimulates RAD51 [nucleus] (Molecular Mechanisms of Cancer)
- ATR [nucleus] stimulates NAB1 [nucleus] (Molecular Mechanisms of Cancer Protein Lounge)
- HDAC1 [nucleus] inhibits TFPI [nucleus]
- TAB1 stimulates RPP38 [nucleus] (Molecular Mechanisms of Cancer, Protein Lounge)
- RPP38 [nucleus] stimulates MAX [nucleus] (Molecular Mechanisms of Cancer, Protein Lounge)
- RPP38 [nucleus] stimulates MYC [nucleus] (Molecular Mechanisms of Cancer, Protein Lounge)
- FILIP1 inhibits TRADD (Molecular Mechanisms of Cancer, Protein Lounge)
- TRADD stimulates BID (Molecular Mechanisms of Cancer, Protein Lounge)
- BID stimulates UBIM [mitochondria] (Molecular Mechanisms of Cancer, Protein Lounge)
- UBIM [mitochondria] inhibits BCL2 [mitochondria]
- [Gene Expression] stimulates BRCA1 [nucleus]
- [Gene Expression] stimulates PHB (PHB1)
- PHB (PHB1) stimulates [Anti-Apoptosis]
- SMAD6 inhibits SMAD4 (Molecular Mechanisms of Cancer, Protein Lounge)
- SMAD7 inhibits BMPR2 (Molecular Mechanisms of Cancer, Protein Lounge)
- BMPR2 stimulates SMAD1 (Molecular Mechanisms of Caner, Protein Lounge)
- SMAD7 inhibits TGFBR1 (Molecular Mechanisms of Cancer, Protein Lounge)
- TGFBR1 stimulates SMAD2 (Molecular Mechanisms of Cancer, Protein Lounge)
- TGFBR1 stimulates MAP3K7CL (Molecular Mechanisms of Cancer, Protein Lounge)
- STK11 stimulates TSC2
- TSC2 stimulates MTOR
- MTOR stimulates [Angiogenesis] [nucleus]
- RRAS binds CERK (Molecular Mechanisms of Cancer, Protein Lounge)
- CERK stimulates SMAD2 (Molecular mechanisms of Cancer, Protein Lounge)
- CERK stimulates SMAD1 (Molecular Mechanisms of Cancer, Protein Lounge)
- MIR21 inhibits MYC [nucleus] (PMID 19528081)
- MIR21 inhibits MYC (PMID 19528081)
- MIR21 inhibits BMPR2 (PMID 17991735)
- BMPR1A stimulates BMPR2 (Molecular Mechanisms of Cancer, Protien Lounge)
- Lapatnib inhibits EGFR [nucleus]

Also drawn, without a connecting line: BAX; Protein [nucleus]; HDAC1 [nucleus]; MSH6 [nucleus]; Q8NBS1 [nucleus]; MRE11 [nucleus]; XRCC3 [nucleus]; RAD50 [nucleus]; JUN; FOSL1; cyc-D; FADD; TGFBR2

Members (154): NUP85, SMAD1, NOXA1, PLK3, ATR, CHUK, RPP38, EDAR, WEE1, MYT1, TAB1, MMP1, CDH1, FOSL1, E2F1, UBE2F, SMARCA4, CDC25A, BMPR2, GRN, RRAS, SMAD7, BAD, ZNF655, HIPK2, RASGRP3, CERK, MAP3K7CL, CHEK2, TGFBR1, PLK1, MIR21, MAP3K13, FADD, MDM2, RAC1, JUN, ATM, ERAL1, APOBEC3Z1, DHTKD1, MSH6, HDAC1, SMAD6, MAPK1, TSC1, BLM, CASP8, CASP9, IMPA1, RAD51, MRE11, RAP1A, GDI1, BCL2, RHO, ITPKC, KRAS, ZMYND8, USP38, PTEN, CSNK1D, CASP3, CREB1, SMAD2, BRCA1, IRS1, MYCBP2, BARD1, TGFBR2, RAD50, PIGR, MYC, CTNNB1, GSK3A, TP53, FER, NCOA3, bta-mir-29b-1, MSH2, JAKMIP1, PIK3R2, FILIP1, ESR1, USP15, CDK2, ATF1, AKT1, BRCA2, MAX, PPP4R3B, FOXO1, ALKBH1, ABL1, HMGCR, SELENOK, STK11, TSC2, RB1, TFPI, XRCC3, AHR, P13, EP300, RHEB, ANXA1, CDC25B, SP1, AR, RASGEF1A, NAB1, NF1, DCAKD, SMAD4, BAX, PPP4R3A, USP21, JAK1, FOSL2, STAT1, BID, PHB1, EGFR, NFKB1, SIRT1, BMPR1A, BACH1, VEGFA, CHEK1, AURKA, GADD45A, MTOR, ODC1, TRADD, RAD54L, ZMIZ1, BRAF, RALA, PML, USP16, CCNB1IP1, DAG1, CCND1, ARAF, CDC42, CDK4, BAK1, PIAS1, CDK7, PKIA, PAK1, CYP19A1, RALGAPA1, bta-mir-29b-2

Compounds: Flutamide (PubChem-compound 3397), Lithium Chloride (PubChem-compound 433294), Dihydrotestosterone (HMDB0002961), Hydroxyurea (PubChem-compound 3657), Exemstane, Penicillin G (Chemspider 5693), Ampicillin (PubChem-compound 6249), Raloxifene (Chemspider 4859), Conjugated Estrogens, Cycloheximide (PubChem-compound 6197), Plicamycin (PubChem-compound 457831), Anastrozole (Chemspider 2102), Hydrocortisone (Wikidata Q26981430), Testosterone (Chemspider 5791), Donepezil (PubChem-compound 3152), Letrozole (Chemspider 3765), Dexamethasone (PubChem-compound 5743), Tamoxifen (PubChem-compound 2733526), Nocodazole (PubChem-compound 4122), Corticosterone (PubChem-compound 5753), Fulvestrant (PubChem-compound 104741), Tetradecanoylphorbol Acetate (CHEBI:37537), Methyl Methanesulfonate (PubChem-compound 4156), Mitomycin (CHEBI:25357), Paclitaxel (Chemspider 10368587), Fluoxymesterone (Chemspider 6205), Lapatnib (PubChem-compound 208908), Bleomycin (PubChem-compound 456190), Estradiol (PubChem-compound 5757)

Linked pathways: Apoptosis; Gene Expression; Transcription; Angiogenesis; Cancer Development; Cell proliferation; CTNB1 degradation; Cell Survival; Proliferative genes; Cell Cycle arrest; Cell survival and Proliferation; Anti-Apoptosis
Diagram labels: Cell Cycle; BASC Complex
Notes on components:
- CHEK2: Phosphorylated
- [Angiogenesis]: Example of Angiogenesis PW (homo sapiens)
- [Apoptosis]: Example Pw for apoptosis (homo sapiens)
Literature for components:
- Hydrocortisone: PMID 2828745
References:
- Terasaki M et al. (1994) Interactions among endoplasmic reticulum, microtubules, and retrograde movements of the cell surface. Cell Motil Cytoskeleton. PMID 7859292
- Taplin ME et al. (1999) Selection for androgen receptor mutations in prostate cancers treated with androgen antagonist. Cancer Res. PMID 10363963
- Persianinov LS (1975) The use of electro-analgesia in obstetrics and gynecology. A survey by invitation. Acta Obstet Gynecol Scand. PMID 1199706
- Si ML et al. (2007) miR-21-mediated tumor growth. Oncogene. PMID 17072344
- Zhang M et al. (2007) Polarity of response to transforming growth factor-beta1 in proximal tubular epithelial cells is regulated by beta-catenin. J Biol Chem. PMID 17623674
- Sweezey NB et al. (1998) Glucocorticoid receptor mRNA and protein in fetal rat lung in vivo: modulation by glucocorticoid and androgen. Am J Physiol. PMID 9688941
- Muأ±oz E et al. (1994) Tax induces nuclear translocation of NF-kappa B through dissociation of cytoplasmic complexes containing p105 or p100 but does not induce degradation of I kappa B alpha/MAD3. J Virol. PMID 7966593
- Wang ZX et al. (2011) MicroRNA-21 modulates chemosensitivity of breast cancer cells to doxorubicin by targeting PTEN. Arch Med Res. PMID 21820606
- Franklin RA et al. (1994) Ligation of the T cell receptor complex results in activation of the Ras/Raf-1/MEK/MAPK cascade in human T lymphocytes. J Clin Invest. PMID 8182145
- Fritz G et al. (1999) Activation of c-Jun N-terminal kinase 1 by UV irradiation is inhibited by wortmannin without affecting c-iun expression. Mol Cell Biol. PMID 10022864
- Li YJ et al. (2006) EM703 improves bleomycin-induced pulmonary fibrosis in mice by the inhibition of TGF-beta signaling in lung fibroblasts. Respir Res. PMID 16438734
- Ray R et al. (1990) Mithramycin selectively inhibits the transcriptional activity of a transfected human c-myc gene. Am J Med Sci. PMID 2147360
- Yu Y et al. (2010) Context-dependent bidirectional regulation of the MutS homolog 2 by transforming growth factor β contributes to chemoresistance in breast cancer cells. Mol Cancer Res. PMID 21047769
- Paci C et al. (2006) P300 auditory event-related potentials and neuropsychological study during donepezil treatment in vascular dementia. Neurol Sci. PMID 16601937
- Frankel LB et al. (2008) Programmed cell death 4 (PDCD4) is an important functional target of the microRNA miR-21 in breast cancer cells. J Biol Chem. PMID 17991735
- Su M et al. (2005) Recruitment of nuclear factor Y to the inverted CCAAT element (ICE) by c-Jun and E1A stimulates basal transcription of the bone sialoprotein gene in osteosarcoma cells. J Biol Chem. PMID 16087680
- Wang W et al. (2000) Possible association of BLM in decreasing DNA double strand breaks during DNA replication. EMBO J. PMID 10880455
- Wang C et al. (2011) miR-29b regulates migration of human breast cancer cells. Mol Cell Biochem. PMID 21359530
- Paul R et al. (2001) Expression of E. coli RecA targeted to mitochondria of human cells. Mutat Res. PMID 11356332
- Gu RG et al. (2006) [Effect of dihydrotestosterone on the transcriptions and expressions of Smad3 and Smad4 in LNCaP cell line]. Zhonghua Nan Ke Xue. PMID 16597033
- Zhang H et al. (2002) Nocodazole-induced p53-dependent c-Jun N-terminal kinase activation reduces apoptosis in human colon carcinoma HCT116 cells. J Biol Chem. PMID 12221076
- . PMID 11003670
- Ellis D et al. (1987) Glucocorticoids modulate renal glucocorticoid receptors and Na-K ATPase activity. Kidney Int. PMID 2828745
- Hall LL et al. (1996) A brief staurosporine treatment of mitotic cells triggers premature exit from mitosis and polyploid cell formation. Cancer Res. PMID 8758926
- Bhat-Nakshatri P et al. (2009) Estradiol-regulated microRNAs control estradiol response in breast cancer cells. Nucleic Acids Res. PMID 19528081
- Horton JK et al. (2005) Poly(ADP-ribose) polymerase activity prevents signaling pathways for cell cycle arrest after DNA methylating agent exposure. J Biol Chem. PMID 15701627